RNA biosynthesis > RNA polymerase II-dependent transcription > transcription co-activation > SAGA complex
Brachypodium distachyon, MapMan bin assignment (PLAZA 5.0)

Identifier: 15.3.4.3
Parent bin: RNA biosynthesis > RNA polymerase II-dependent transcription > transcription co-activation
Child terms with annotated genes: RNA biosynthesis > RNA polymerase II-dependent transcription > transcription co-activation > SAGA complex > HAT histone acetyltransferase module (6); RNA biosynthesis > RNA polymerase II-dependent transcription > transcription co-activation > SAGA complex > DUB histone deubiquitinating module (2); RNA biosynthesis > RNA polymerase II-dependent transcription > transcription co-activation > SAGA complex > SPT recruitment module (9); RNA biosynthesis > RNA polymerase II-dependent transcription > transcription co-activation > SAGA complex > component CHR5 (1)

RNA biosynthesis > RNA polymerase II-dependent transcription > transcription co-activation > SAGA complex > HAT histone acetyltransferase module (6):
LOC100824513, LOC100824795, LOC100827824, LOC100835632, LOC100836901, LOC100842234

RNA biosynthesis > RNA polymerase II-dependent transcription > transcription co-activation > SAGA complex > DUB histone deubiquitinating module (2):
LOC100821187 LOC100831999

RNA biosynthesis > RNA polymerase II-dependent transcription > transcription co-activation > SAGA complex > SPT recruitment module (9):
LOC100839256 LOC100835172 LOC100830991 LOC100825324 LOC100830680 LOC100824647 LOC100844231 LOC100843036 LOC100835170

RNA biosynthesis > RNA polymerase II-dependent transcription > transcription co-activation > SAGA complex > component CHR5 (1):
- LOC100826108 (protein CHROMATIN REMODELING 5)
